Organism: Alcanivorax profundi. Proteins placed by automatic annotation (unreviewed entries).

Sub-pathway: dUMP from dCTP (dUTP route)
Step 1 of 2: dCTP deaminase (EC 3.5.4.13). Genes: dcd (D4A39_12465, A0A418XXF6)
  dCTP + H2O + H(+) = dUTP + NH4(+) [RHEA:22680]
Step 2 of 2: dUTP diphosphatase (EC 3.6.1.23). Genes: dut (D4A39_07635, A0A418XZ83)
  dUTP + H2O = dUMP + diphosphate + H(+) [RHEA:10248]

Pathway: dUMP biosynthesis (pyrimidine metabolism) in Alcanivorax profundi.
